EMBL GEMs Altererythrobacter marensis KCTC 22370: Fatty Acid Metabolism
Organism: Altererythrobacter marensis KCTC 22370
5 reactions.
The model file names no subsystems; reactions are grouped by the subsystem or pathway that their identifiers have in BiGG, VMH, KEGG or MetaCyc, so a group may be only a fragment of its pathway.

1. Palmitoyl CoA desaturase  n C160CoA   n C161CoA (DESAT16), EC 1.14.19.1
   H+ + NADPH + O2 + Palmitoyl-CoA (n-C16:0CoA) => 2 H2O + Hexadecenoyl-CoA (n-C16:1CoA) + NADP+  (cytosol)

2. Fatty acid oxidation (tetradecanoate) (FAO1)
   ATP + 7 CoA + 6 FAD + 6 H2O + 6 NAD+ + Tetradecanoate (n-C14:0) => 7 Acetyl-CoA + AMP + 6 FADH2 + 6 H+ + 6 NADH + Diphosphate  (cytosol)

3. FAO10
   ATP + 9 CoA + 7 FAD + 8 H2O + 8 NAD+ + Octadecenoate (n-C18:1) => 9 Acetyl-CoA + AMP + 7 FADH2 + 8 H+ + 8 NADH + Diphosphate  (cytosol)

4. Fatty acid oxidation (n-C16:0) (FAO2)
   ATP + 8 CoA + 7 FAD + 7 H2O + Hexadecanoate (n-C16:0) + 7 NAD+ => 8 Acetyl-CoA + AMP + 7 FADH2 + 7 H+ + 7 NADH + Diphosphate  (cytosol)

5. Fatty acid oxidation (octadecanoate) (FAO3)
   ATP + 9 CoA + 8 FAD + 8 H2O + 8 NAD+ + Octadecanoate (n-C18:0) => 9 Acetyl-CoA + AMP + 8 FADH2 + 8 H+ + 8 NADH + Diphosphate  (cytosol)